# RNA processing > pre-RNA splicing > U2-type-intron-specific major spliceosome > U1/U2/U4/U5-associated Sm accessory ribonucleoprotein complex > component Sm-F

Organism: Chenopodium quinoa
Source: MapMan bin assignment (MapMan store resource 546)

Genes assigned to this bin (5):
aur62014435-ra, aur62011041-ra, aur62011580-ra, aur62034564-ra, aur62033417-ra

Identifier: 16.1.1.6.6
Parent bin: RNA processing > pre-RNA splicing > U2-type-intron-specific major spliceosome > U1/U2/U4/U5-associated Sm accessory ribonucleoprotein complex
